Molybdopterin biosynthesis in Haemonchus placei

Class: Cofactor biosynthesis. Proteins placed by automatic annotation (unreviewed entries).

Member: molybdopterin molybdotransferase (EC 2.10.1.1); molybdopterin adenylyltransferase (EC 2.7.7.75). Genes: HPLM_LOCUS18691 (A0A3P8BKP1)
  adenylyl-molybdopterin + molybdate = Mo-molybdopterin + AMP + H(+) [RHEA:35047]
  molybdopterin + ATP + H(+) = adenylyl-molybdopterin + diphosphate [RHEA:31331]
